5-methoxycarbonylmethyl-2-thiouridine-tRNA biosynthesis in Zosterops hypoxanthus

Class: tRNA modification. Proteins placed by automatic annotation (unreviewed entries).

Other members. Genes: Urm1 (ZOSHYP_R00336, A0A7L2K3Q9), Elp6 (ZOSHYP_R05801, A0A7L2K9B3), Elp2 (ZOSHYP_R01486, A0A7L2KAT9)
